Bacteroides ovatus BFG-258

Carbohydrate-active enzymes of this genome, by CAZy family (locus or protein name [GenBank protein]).
Taxonomy ID: 28116
Lineage: cellular organisms; Bacteria; Pseudomonadati; FCB group; Bacteroidota/Chlorobiota group; Bacteroidota; Bacteroidia; Bacteroidales; Bacteroidaceae; Bacteroides
Glycoside Hydrolases (GH) in 297 proteins; GlycosylTransferases (GT) in 81 proteins; Polysaccharide Lyases (PL) in 29 proteins; Carbohydrate Esterases (CE) in 25 proteins; Carbohydrate-Binding Modules (CBM) in 39 proteins

GH2
  NXU82_14175 [UVQ35160.1]
  NXU82_11525 [UVQ39675.1]
  NXU82_18575 [UVQ35996.1]
  NXU82_16495 [UVQ35600.1]
  NXU82_04440 [UVQ38350.1]
  NXU82_07270 [UVQ38877.1]
  NXU82_12310 [UVQ39827.1]
  NXU82_08220 [UVQ39056.1]
  NXU82_18675 [UVQ36015.1]
  NXU82_06315 [UVQ38699.1]
  NXU82_04825 [UVQ38417.1]
  NXU82_03395 [UVQ38154.1]
  NXU82_11890 [UVQ39743.1]
  NXU82_18570 [UVQ35995.1]
  NXU82_03540 [UVQ38179.1]
  NXU82_06450 [UVQ38724.1]
  NXU82_06355 [UVQ38707.1]
  NXU82_19890 [UVQ36245.1]
  NXU82_03410 [UVQ38157.1]
  NXU82_23925 [UVQ36994.1]
GH2+CBM32
  NXU82_11180 [UVQ39606.1]
GH2+CBMnc
  NXU82_00440 [UVQ37607.1]
  NXU82_08635 [UVQ39137.1]
GH3
  NXU82_06060 [UVQ38649.1]
  NXU82_03570 [UVQ38185.1]
  NXU82_07670 [UVQ38949.1]
  NXU82_03090 [UVQ38094.1]
  NXU82_07090 (BglX) [UVQ38843.1]
  NXU82_07540 (BglX) [UVQ38925.1]
  NXU82_08495 [UVQ39109.1]
  NXU82_04765 [UVQ38407.1]
  NXU82_04480 [UVQ38358.1]
  NXU82_05925 [UVQ38622.1]
  NXU82_22025 (BglX) [UVQ40018.1]
  NXU82_04730 [UVQ38400.1]
  NXU82_14720 [UVQ35264.1]
  NXU82_03390 [UVQ38153.1]
  NXU82_01740 [UVQ37846.1]
  NXU82_03565 [UVQ38184.1]
  NXU82_07780 [UVQ38970.1]
  NXU82_11425 [UVQ39655.1]
GH5
  NXU82_01420 [UVQ37784.1]
  NXU82_04455 [UVQ38353.1]
  NXU82_03175 [UVQ38110.1]
  NXU82_07845 [UVQ38983.1]
  NXU82_01475 [UVQ37794.1]
GH10
  NXU82_24045 [UVQ37017.1]
GH10+CBM4+CBM4+GH10
  NXU82_24060 [UVQ37020.1]
GH10+CBM4+CBMnc+GH10
  NXU82_07835 [UVQ38981.1]
GH13
  NXU82_24085 (PulA) [UVQ37025.1]
  NXU82_08265 [UVQ39065.1]
  NXU82_19585 [UVQ36186.1]
  NXU82_19570 [UVQ40003.1]
GH15
  NXU82_01380 [UVQ37781.1]
GH16
  NXU82_04745 [UVQ38403.1]
  NXU82_22035 [UVQ36644.1]
  NXU82_01955 [UVQ37888.1]
GH16+GH43
  NXU82_08115 (fragment) [UVQ39035.1]
GH18
  NXU82_18135 [UVQ35910.1]
  NXU82_09800 [UVQ39355.1]
  NXU82_08450 [UVQ39100.1]
  NXU82_09835 [UVQ39362.1]
  NXU82_14700 [UVQ35260.1]
  NXU82_18165 [UVQ35916.1]
  NXU82_04520 [UVQ38365.1]
  NXU82_08480 [UVQ39106.1]
  NXU82_23955 [UVQ36999.1]
  NXU82_14745 [UVQ35268.1]
GH20
  NXU82_25980 [UVQ37370.1]
  NXU82_01470 [UVQ37793.1]
  NXU82_08170 [UVQ39046.1]
  NXU82_05230 [UVQ38496.1]
  NXU82_09105 [UVQ39222.1]
  NXU82_16505 [UVQ35602.1]
  NXU82_21660 [UVQ36577.1]
  NXU82_23930 [UVQ36995.1]
  NXU82_16500 [UVQ35601.1]
  NXU82_25975 [UVQ37369.1]
  NXU82_12595 [UVQ39881.1]
GH23
  NXU82_13330 [UVQ35006.1]
  NXU82_15385 [UVQ35389.1]
GH23+CBM50
  NXU82_10385 [UVQ39463.1]
GH24
  NXU82_19685 [UVQ36205.1]
  NXU82_04020 [UVQ38270.1]
  NXU82_02745 [UVQ38031.1]
  NXU82_09940 [UVQ39382.1]
GH25
  NXU82_15745 [UVQ35458.1]
GH26
  NXU82_07675 [UVQ38950.1]
GH27
  NXU82_10955 [UVQ39562.1]
GH27+CBM35
  NXU82_02060 [UVQ37907.1]
GH28
  NXU82_12030 [UVQ39771.1]
  NXU82_11415 [UVQ39653.1]
  NXU82_14935 [UVQ35302.1]
  NXU82_14990 [UVQ35313.1]
  NXU82_11900 [UVQ39745.1]
  NXU82_11505 [UVQ39671.1]
  NXU82_15080 [UVQ35330.1]
  NXU82_11545 [UVQ39679.1]
  NXU82_11515 [UVQ39673.1]
  NXU82_12120 [UVQ39789.1]
  NXU82_11965 [UVQ39758.1]
  NXU82_18250 [UVQ35933.1]
GH29
  NXU82_25275 [UVQ37237.1]
  NXU82_23920 [UVQ36993.1]
  NXU82_03440 [UVQ38163.1]
  NXU82_25440 [UVQ37269.1]
GH30
  NXU82_15075 [UVQ35329.1]
  NXU82_04385 (fragment) [UVQ38340.1]
  NXU82_04490 [UVQ39907.1]
  NXU82_06050 [UVQ38647.1]
  NXU82_04390 (fragment) [UVQ38341.1]
  NXU82_04360 [UVQ38335.1]
GH31
  NXU82_11195 [UVQ39609.1]
  NXU82_15885 [UVQ35485.1]
  NXU82_07790 [UVQ38972.1]
  NXU82_10960 [UVQ39563.1]
  NXU82_04785 [UVQ39913.1]
  NXU82_08630 [UVQ39136.1]
  NXU82_03685 [UVQ38207.1]
  NXU82_04445 [UVQ38351.1]
GH32
  NXU82_25185 [UVQ37221.1]
  NXU82_25155 [UVQ37215.1]
GH35
  NXU82_06090 [UVQ38655.1]
  NXU82_00320 [UVQ37583.1]
GH35+CBM32
  NXU82_12780 [UVQ34902.1]
  NXU82_08010 [UVQ39016.1]
GH36
  NXU82_03405 [UVQ38156.1]
  NXU82_05240 [UVQ38497.1]
  NXU82_06290 [UVQ38694.1]
  NXU82_06805 [UVQ38792.1]
GH36+GH173
  NXU82_06285 [UVQ38693.1]
GH38
  NXU82_11170 [UVQ39604.1]
GH42
  NXU82_11535 [UVQ39677.1]
  NXU82_01425 [UVQ37785.1]
GH43
  NXU82_08120 [UVQ39036.1]
  NXU82_08065 [UVQ39027.1]
  NXU82_03690 [UVQ38208.1]
  NXU82_06440 [UVQ38722.1]
  NXU82_07330 [UVQ38888.1]
  NXU82_07335 [UVQ38889.1]
  NXU82_01435 [UVQ37787.1]
  NXU82_07170 [UVQ39935.1]
  NXU82_07055 [UVQ38837.1]
  NXU82_04495 [UVQ38360.1]
  NXU82_08015 [UVQ39017.1]
  NXU82_18235 [UVQ35930.1]
  NXU82_24040 [UVQ37016.1]
  NXU82_03765 [UVQ38221.1]
  NXU82_04880 [UVQ38428.1]
  NXU82_03135 [UVQ38103.1]
  NXU82_04835 [UVQ38419.1]
GH43+CBM6
  NXU82_07800 [UVQ38974.1]
  NXU82_07855 [UVQ38985.1]
GH43+CBM91
  NXU82_07785 [UVQ38971.1]
  NXU82_04475 [UVQ38357.1]
  NXU82_07805 [UVQ38975.1]
  NXU82_12110 [UVQ39787.1]
  NXU82_07775 [UVQ38969.1]
  NXU82_15130 [UVQ35340.1]
GH43+GH43+CBMnc
  NXU82_11530 [UVQ39676.1]
GH50
  NXU82_08615 [UVQ39133.1]
  NXU82_00435 [UVQ37606.1]
  NXU82_00430 [UVQ37605.1]
GH51
  NXU82_08020 [UVQ39018.1]
  NXU82_04845 [UVQ38421.1]
  NXU82_15920 [UVQ35491.1]
  NXU82_15960 [UVQ35498.1]
GH53
  NXU82_14180 [UVQ35161.1]
GH57
  NXU82_12435 [UVQ39849.1]
GH65
  NXU82_03720 [UVQ38214.1]
GH66
  NXU82_04790 [UVQ38411.1]
GH67
  NXU82_24035 [UVQ37015.1]
  NXU82_07315 [UVQ38886.1]
GH73+CBM50
  NXU82_23425 [UVQ36900.1]
GH76
  NXU82_07375 [UVQ38897.1]
  NXU82_07310 [UVQ38885.1]
  NXU82_08735 [UVQ39944.1]
  NXU82_08765 [UVQ39160.1]
  NXU82_07360 [UVQ38894.1]
  NXU82_05940 [UVQ38625.1]
  NXU82_07195 [UVQ38863.1]
GH78
  NXU82_12770 [UVQ34900.1]
  NXU82_18245 [UVQ35932.1]
  NXU82_11190 [UVQ39608.1]
  NXU82_05010 [UVQ38453.1]
  NXU82_06320 [UVQ38700.1]
  NXU82_18465 [UVQ35975.1]
GH78+GH33
  NXU82_18290 [UVQ35941.1]
GH88
  NXU82_06455 [UVQ38725.1]
  NXU82_09145 [UVQ39229.1]
  NXU82_05150 [UVQ38480.1]
  NXU82_15135 [UVQ35341.1]
  NXU82_14120 [UVQ35150.1]
GH89
  NXU82_03240 [UVQ38123.1]
  NXU82_03220 [UVQ38119.1]
  NXU82_16420 [UVQ35587.1]
GH91
  NXU82_25165 [UVQ37217.1]
  NXU82_25160 [UVQ37216.1]
GH92
  NXU82_01970 [UVQ37891.1]
  NXU82_08720 [UVQ39152.1]
  NXU82_09865 [UVQ39949.1]
  NXU82_09685 [UVQ39333.1]
  NXU82_01510 [UVQ37801.1]
  NXU82_11175 [UVQ39605.1]
  NXU82_11240 [UVQ39618.1]
  NXU82_09850 [UVQ39365.1]
  NXU82_04980 [UVQ38447.1]
  NXU82_09690 [UVQ39334.1]
  NXU82_07385 [UVQ38899.1]
  NXU82_11235 [UVQ39617.1]
  NXU82_26615 [UVQ40051.1]
  NXU82_09845 [UVQ39364.1]
  NXU82_08745 [UVQ39156.1]
  NXU82_18195 [UVQ35922.1]
  NXU82_09700 [UVQ39336.1]
GH95
  NXU82_05205 [UVQ38491.1]
  NXU82_03000 [UVQ38079.1]
  NXU82_18305 [UVQ35944.1]
  NXU82_07865 [UVQ38987.1]
GH97
  NXU82_09705 [UVQ39337.1]
  NXU82_10965 [UVQ39564.1]
  NXU82_05900 [UVQ38617.1]
  NXU82_16400 [UVQ35583.1]
  NXU82_15015 [UVQ35318.1]
  NXU82_01415 [UVQ37783.1]
  NXU82_03380 [UVQ38151.1]
  NXU82_13780 [UVQ35088.1]
  NXU82_08260 [UVQ39064.1]
  NXU82_16415 [UVQ35586.1]
  NXU82_07795 [UVQ38973.1]
  NXU82_20475 [UVQ36354.1]
  NXU82_08025 [UVQ39019.1]
GH105
  NXU82_11850 [UVQ39735.1]
  NXU82_11860 [UVQ39737.1]
  NXU82_11310 [UVQ39632.1]
  NXU82_18300 [UVQ35943.1]
  NXU82_03560 [UVQ38183.1]
  NXU82_12080 [UVQ39781.1]
  NXU82_08130 [UVQ39038.1]
GH106
  NXU82_18660 [UVQ36012.1]
  NXU82_11500 [UVQ39670.1]
GH109
  NXU82_12320 [UVQ39967.1]
  NXU82_12325 [UVQ39829.1]
GH115
  NXU82_03815 [UVQ38231.1]
  NXU82_07325 [UVQ38887.1]
  NXU82_07870 [UVQ38988.1]
GH117
  NXU82_11915 [UVQ39748.1]
GH123
  NXU82_02535 [UVQ37990.1]
GH125
  NXU82_05935 [UVQ38624.1]
  NXU82_08730 [UVQ39154.1]
  NXU82_07390 [UVQ39937.1]
GH127
  NXU82_18455 [UVQ35973.1]
  NXU82_08060 [UVQ39026.1]
GH130
  NXU82_11245 [UVQ39619.1]
  NXU82_18190 [UVQ35921.1]
  NXU82_05285 [UVQ38506.1]
  NXU82_04370 [UVQ38337.1]
  NXU82_04400 [UVQ38343.1]
  NXU82_08725 [UVQ39153.1]
GH133
  NXU82_12425 [UVQ39847.1]
GH137+GH2+CBM57+CBM97
  NXU82_18550 [UVQ35992.1]
GH138
  NXU82_18545 [UVQ35991.1]
GH139
  NXU82_18670 [UVQ36014.1]
GH140
  NXU82_18295 [UVQ35942.1]
GH141
  NXU82_18460 [UVQ35974.1]
  NXU82_15880 [UVQ35484.1]
GH143+GH142
  NXU82_18240 [UVQ35931.1]
GH144
  NXU82_07535 [UVQ39940.1]
GH146
  NXU82_15925 [UVQ35492.1]
  NXU82_15085 [UVQ35331.1]
GH147
  NXU82_00310 [UVQ37581.1]
  NXU82_14200 [UVQ35165.1]
GH154
  NXU82_04340 [UVQ38331.1]
  NXU82_08070 [UVQ39028.1]
GH163
  NXU82_06165 [UVQ38670.1]
  NXU82_18180 [UVQ35919.1]
GH165
  NXU82_18500 [UVQ35982.1]
  NXU82_18495 [UVQ35981.1]
  NXU82_18510 [UVQ35984.1]
GH171
  NXU82_26765 [UVQ37516.1]
GH173
  NXU82_06300 [UVQ38696.1]
GH182
  NXU82_24630 [UVQ37124.1]
  NXU82_03715 [UVQ38213.1]
GHnc
  NXU82_03325 [UVQ38140.1]
  NXU82_07280 [UVQ38879.1]
  NXU82_21885 [UVQ36622.1]
GT1
  NXU82_15570 [UVQ35424.1]
GT2
  NXU82_16080 [UVQ35522.1]
  NXU82_13735 [UVQ35080.1]
  NXU82_06680 [UVQ38769.1]
  NXU82_07895 [UVQ38993.1]
  NXU82_17765 [UVQ35838.1]
  NXU82_06175 [UVQ38672.1]
  NXU82_16125 (fragment) [UVQ35531.1]
  NXU82_00040 [UVQ37530.1]
  NXU82_21050 [UVQ36459.1]
  NXU82_17760 [UVQ35837.1]
  NXU82_06605 [UVQ38754.1]
  NXU82_06610 [UVQ38755.1]
  NXU82_16095 [UVQ35525.1]
  NXU82_16130 (fragment) [UVQ35532.1]
  NXU82_06590 [UVQ38751.1]
  NXU82_03810 [UVQ38230.1]
  NXU82_20000 [UVQ36264.1]
  NXU82_17685 [UVQ35822.1]
  NXU82_16070 [UVQ35520.1]
  NXU82_15650 [UVQ35440.1]
  NXU82_06615 [UVQ38756.1]
  NXU82_08165 [UVQ39045.1]
  NXU82_22375 [UVQ36707.1]
  NXU82_14305 [UVQ35186.1]
  NXU82_17670 [UVQ35819.1]
  NXU82_17705 [UVQ35826.1]
  NXU82_06595 [UVQ38752.1]
  NXU82_09505 [UVQ39299.1]
  NXU82_14285 [UVQ35182.1]
GT3
  NXU82_21935 [UVQ36631.1]
GT4
  NXU82_17690 [UVQ35823.1]
  NXU82_21305 [UVQ36507.1]
  NXU82_16105 [UVQ35527.1]
  NXU82_20010 [UVQ36266.1]
  NXU82_12430 [UVQ39848.1]
  NXU82_15610 (fragment) [UVQ35432.1]
  NXU82_20040 [UVQ36272.1]
  NXU82_16115 [UVQ35529.1]
  NXU82_21035 [UVQ36456.1]
  NXU82_06550 [UVQ39927.1]
  NXU82_20995 [UVQ36448.1]
  NXU82_14295 [UVQ35184.1]
  NXU82_06570 [UVQ38747.1]
  NXU82_20035 [UVQ36271.1]
  NXU82_21000 [UVQ36449.1]
  NXU82_21040 [UVQ36457.1]
  NXU82_14300 [UVQ35185.1]
  NXU82_03805 [UVQ38229.1]
  NXU82_17755 [UVQ35836.1]
  NXU82_03800 [UVQ38228.1]
  NXU82_14280 [UVQ35181.1]
  NXU82_21290 [UVQ36504.1]
  NXU82_16155 [UVQ35537.1]
GT5
  NXU82_12445 (fragment) [UVQ39851.1]
GT6
  NXU82_06630 [UVQ38759.1]
GT9
  NXU82_06555 [UVQ38744.1]
GT11
  NXU82_06620 [UVQ38757.1]
GT19
  NXU82_10410 (LpxB) [UVQ39468.1]
GT20
  NXU82_01375 [UVQ37780.1]
GT26
  NXU82_22360 [UVQ36704.1]
  NXU82_16160 [UVQ35538.1]
GT28
  NXU82_06980 (MurG) [UVQ39930.1]
GT30
  NXU82_02515 [UVQ37986.1]
GT32
  NXU82_22370 [UVQ36706.1]
GT35
  NXU82_00925 (GlgP) [UVQ37695.1]
  NXU82_21930 [UVQ36630.1]
GT51
  NXU82_15215 (PbpC) [UVQ35357.1]
  NXU82_17620 (MtgA) [UVQ35810.1]
  NXU82_19960 [UVQ36256.1]
  NXU82_01805 [UVQ37859.1]
GT119
  NXU82_06985 [UVQ38826.1]
  NXU82_08870 (RodA) [UVQ39181.1]
GT121
  NXU82_20585 [UVQ36369.1]
GT125
  NXU82_22365 [UVQ36705.1]
GTnc
  NXU82_20025 [UVQ36269.1]
  NXU82_17710 [UVQ35827.1]
  NXU82_06600 [UVQ38753.1]
  NXU82_06545 [UVQ38743.1]
  NXU82_23100 [UVQ36840.1]
  NXU82_03785 [UVQ38225.1]
PL1
  NXU82_11980 [UVQ39761.1]
  NXU82_11390 [UVQ39648.1]
  NXU82_11330 [UVQ39636.1]
  NXU82_11335 [UVQ39637.1]
  NXU82_18685 [UVQ36016.1]
  NXU82_11340 [UVQ39638.1]
  NXU82_18225 [UVQ35928.1]
  NXU82_11375 [UVQ39645.1]
PL8
  NXU82_06465 [UVQ38727.1]
  NXU82_06195 [UVQ38676.1]
PL9
  NXU82_11960 (fragment) [UVQ39757.1]
PL10
  NXU82_00495 (PelA) [UVQ37618.1]
PL11
  NXU82_11855 [UVQ39736.1]
  NXU82_11600 (fragment) [UVQ39689.1]
  NXU82_11955 [UVQ39756.1]
  NXU82_11895 [UVQ39744.1]
PL12
  NXU82_14115 [UVQ35149.1]
  NXU82_14140 [UVQ35154.1]
PL13
  NXU82_14215 [UVQ35168.1]
PL15
  NXU82_09175 [UVQ39235.1]
  NXU82_14090 [UVQ35144.1]
  NXU82_09155 [UVQ39231.1]
PL26
  NXU82_11835 [UVQ39732.1]
PL29
  NXU82_06485 [UVQ38731.1]
PL33
  NXU82_13030 [UVQ34950.1]
PL35
  NXU82_05145 [UVQ38479.1]
  NXU82_05140 [UVQ38478.1]
PL40
  NXU82_14905 [UVQ35297.1]
PL42
  NXU82_08125 [UVQ39037.1]
CE4
  NXU82_05675 [UVQ38576.1]
  NXU82_09525 [UVQ39303.1]
CE6+CBM48+CEnc
  NXU82_07850 [UVQ38984.1]
CE7
  NXU82_03545 [UVQ38180.1]
  NXU82_01885 [UVQ37875.1]
  NXU82_06250 [UVQ38686.1]
CE8
  NXU82_11345 [UVQ39639.1]
  NXU82_11315 [UVQ39633.1]
  NXU82_11410 [UVQ39652.1]
CE9
  NXU82_20515 (NagA) [UVQ36362.1]
  NXU82_20510 (NagA) [UVQ36361.1]
  NXU82_07660 (NagA) [UVQ38947.1]
CE11
  NXU82_12185 [UVQ39802.1]
CE12
  NXU82_11520 [UVQ39674.1]
CE12+CE12
  NXU82_11845 [UVQ39734.1]
CE12+CE8
  NXU82_11320 [UVQ39634.1]
CE19
  NXU82_18255 [UVQ35934.1]
CE20
  NXU82_05125 [UVQ38475.1]
  NXU82_24055 [UVQ37019.1]
  NXU82_18665 [UVQ36013.1]
  NXU82_16445 [UVQ35591.1]
  NXU82_07080 [UVQ38841.1]
CE20+GH105
  NXU82_11970 [UVQ39759.1]
CBM6
  NXU82_14945 [UVQ35304.1]
CBM20+CBM20+GH77
  NXU82_00020 [UVQ37526.1]
CBM32
  NXU82_08105 [UVQ39033.1]
CBM50
  NXU82_09380 [UVQ39275.1]
  NXU82_18930 [UVQ36064.1]
CBM50+CBM50+CBM50
  NXU82_21175 [UVQ36482.1]
CBM61+GH53
  NXU82_00345 [UVQ37588.1]
CBM62
  NXU82_20610 [UVQ36374.1]
CBM67+GH78
  NXU82_12775 [UVQ34901.1]
CBM93+GH33
  NXU82_16490 [UVQ35599.1]
CBM98+CBM48+GH13
  NXU82_08235 [UVQ39059.1]
CBMnc
  NXU82_12055 [UVQ39776.1]
  NXU82_06150 (fragment) [UVQ38667.1]
  NXU82_20650 [UVQ36381.1]
  NXU82_03425 [UVQ38160.1]